767916.3 (emmamglass/ProbioticsAndWomensHealth): Riboflavin metabolism
Organism: Mycobacterium paraense
10 reactions and 12 genes.
The model file names no subsystems; reactions are grouped by the subsystem or pathway that their identifiers have in BiGG, VMH, KEGG or MetaCyc, so a group may be only a fragment of its pathway.
Gene identifiers with a prefix, such as sco:SCO6058, appear to be sequence matches in KEGG and can belong to other species.

reaction | equation | compartment | EC | gene rule | PMID
5-Amino-6-(5-Phosphoribitylamino)Uracil:Nadp+ 1'-Oxidoreductase | 5-Amino-6--5-phosphoribitylaminouracil + NADP <-> 5-Amino-6--5-phosphoribosylaminouracil + NADPH + H+ | cytosol | 1.1.1.193 | sco:SCO6058 or mhad:B586_13480 or mon:G8E03_14050 or gry:D7I44_12285 | -
3,4-Dihydroxy-2-butanone 4-phosphate synthase | D-Ribulose5-phosphate -> 3-4-dihydroxy-2-butanone4-phosphate + Formate + H+ | cytosol | 4.1.99.12 | mpa:MAP_1140 | -
5-amino-6-(D-ribitylamino)uracil butanedionetransferase | 4--1-D-Ribitylamino-5-aminouracil + 3-4-dihydroxy-2-butanone4-phosphate -> 2 H2O + Phosphate + H+ + 6-7-Dimethyl-8--1-D-ribityllumazine | cytosol | 2.5.1.78 | mshg:MSG_02094 | -
6,7-Dimethyl-8-(1-D-ribityl)lumazine:6,7-dimethyl-8-(1-D-ribityl) | 2 6-7-Dimethyl-8--1-D-ribityllumazine + H+ -> Riboflavin + 4--1-D-Ribitylamino-5-aminouracil | cytosol | 2.5.1.9 | mshg:MSG_02091 | -
ATP:riboflavin 5'-phosphotransferase | ATP + Riboflavin <-> ADP + FMN | cytosol | 2.7.1.26 | sbr:SY1_23010 or mmal:CKJ54_16480 | -
ATP:FMN adenylyltransferase | ATP + FMN -> PPi + FAD | cytosol | 2.7.7.2 | mig:Metig_0700 or sbr:SY1_23010 or mmal:CKJ54_16480 | -
Fmn Hydrolase | H2O + FMN -> Phosphate + H+ + Riboflavin | cytosol | 3.1.3.-, 3.1.3.102, 3.1.3.2 | erm:EYR00_04730 | -
GTP 7,8-8,9-dihydrolase (diphosphate-forming) | 3 H2O + GTP -> PPi + Formate + 3 H+ + 2,5-Diamino-6-(5'-phosphoribosylamino)-4-pyrimidineone | cytosol | 3.5.4.25 | mpa:MAP_1140 | -
2,5-Diamino-6-hydroxy-4-(5-phosphoribosylamino)-pyrimidine 2-aminohydrolase | 2,5-Diamino-6-(5'-phosphoribosylamino)-4-pyrimidineone + H2O + H+ -> NH3 + 5-Amino-6--5-phosphoribosylaminouracil | cytosol | 3.5.4.26 | mhad:B586_13480 or mon:G8E03_14050 or gry:D7I44_12285 | -
5-amino-6-(5-phosphoribitylamino)uracil phosphatase | H2O + 5-Amino-6--5-phosphoribitylaminouracil -> Phosphate + 4--1-D-Ribitylamino-5-aminouracil | cytosol | 3.1.3.-, 3.1.3.104 | ntm:BTDUT50_04865 or erm:EYR00_04730 | -

Genes: sco:SCO6058, mhad:B586_13480, mon:G8E03_14050, gry:D7I44_12285, mshg:MSG_02091, mig:Metig_0700, sbr:SY1_23010, mmal:CKJ54_16480, mpa:MAP_1140, ntm:BTDUT50_04865, erm:EYR00_04730, mshg:MSG_02094